# Glycolysis / Gluconeogenesis - Indolivaga capnocytophagoides SMU001
KEGG pathway icn00010
Organism: Indolivaga capnocytophagoides SMU001
Genes are placed on KEGG's reference pathway by orthology. The organism may not use every step.
Only part of this genome's gene assignments is listed here.
Class: Metabolism > Carbohydrate metabolism

[Reactions]
Glycerone phosphate <=> D-Glyceraldehyde 3-phosphate. D-Glyceraldehyde 3-phosphate <=> Glycerone phosphate (R01015, EC 5.3.1.1). Catalysed by triosephosphate isomerase (TIM): tpiA (DCPSUM001_28050).
3-Phospho-D-glycerate <=> 2-Phospho-D-glycerate. 2-Phospho-D-glycerate <=> 3-Phospho-D-glycerate (R01518, EC 5.4.2.11). Catalysed by 2,3-bisphosphoglycerate-dependent phosphoglycerate mutase: gpmA (DCPSUM001_23920).
Phosphoenolpyruvate => Pyruvate. ATP + Pyruvate <=> ADP + Phosphoenolpyruvate (R00200, EC 2.7.1.40). Catalysed by pyruvate kinase: pyk (DCPSUM001_34330).
